Exchange and demand reactions in Lactobacillus hayakitensis DSM 18933 JCM 14209
Subsystem of EMBL GEMs Lactobacillus hayakitensis DSM 18933 JCM 14209, a genome-scale metabolic model of Lactobacillus hayakitensis DSM 18933 JCM 14209. It holds 135 reactions.

Boundary reactions, extracellular space, both ways: D-Glucose; H2O; 2',3'-Cyclic AMP; 2',3'-Cyclic CMP; 2',3'-Cyclic GMP; 2',3'-Cyclic UMP; H+; 2 Hydroxymethyl phenol; L-Leucine; L-alanine-D-glutamate-meso-2,6-diaminoheptanedioate; 4-Aminobenzoate; L-Alanine; Chloride; L-alanine-D-glutamate-meso-2,6-diaminoheptanedioate-D-alanine; L-Arabinose; L Arabinitol; 4-Aminobutanoate; Acetaldehyde; Choline; Phosphate; Riboflavin; R Acetoin; Adenosine; Inosine; Ammonium; 2-Oxoglutarate; L-Malate; D-Alanyl-D-alanine; D-Alanine; L-Glutamine; Glycine; L-Serine; L-Threonine; L-Arginine; Cys-Gly; N-Acetyl-D-glucosamine(anhydrous)N-Acetylmuramic acid; D Arabinose; Fe3+; Arbutin; L-Lysine; Ornithine; L-Aspartate; L-Phenylalanine; Potassium; L-Proline; Cellobiose; Butyrate (n-C4:0); Benzoate; Calcium; Chorismate; Citrate; Magnesium; Mn2+; Co2+; Zinc; Succinate; CO2; Coenzyme A; Cu2+; O2; L-Cystathionine; L-Glutamate; Cytidine; Deoxycytidine; Deoxyribose; D-Serine; Ethanolamine; Fe2+; Folate; D-Fructose; Fumarate; Galactitol; Reduced glutathione; D-Gluconate; D-Glucarate; D-Glucuronate; D-Glyceraldehyde; Glycine betaine; Glycerol; Guanosine; Oxidized glutathione; Hydrogen peroxide; Guanine; Hydrogen sulfide; L-Histidine; 4-Hydroxyphenylacetate; Hydroquinone; Hypoxanthine; Isocitrate; L-Isoleucine; Myo-Inositol; Maltotetraose; Two linked disacharide pentapeptide murein units (uncrosslinked, middle of chain); Two disacharide linked murein units, pentapeptide crosslinked tetrapeptide (A2pm->D-ala) (middle of chain); Two disacharide linked murein units, pentapeptide corsslinked tripeptide (A2pm->A2pm) (middle of chain); Three linked disacharide pentapeptide murein units (uncrosslinked, middle of chain); Three disacharide linked murein units (pentapeptide crosslinked tetrapeptide (A2pm->D-ala) tetrapeptide corsslinked tetrapeptide (A2pm->D-ala)) (middle of chain); Two disacharide linked murein units, tetrapeptide corsslinked tetrapeptide (A2pm->D-ala) (middle of chain); Three disacharide linked murein units (tetrapeptide crosslinked tetrapeptide (A2pm->D-ala) & tetrapeptide corsslinked tetrapeptide (A2pm->D-ala)) (middle of chain); Two linked disacharide pentapeptide and tetrapeptide murein units (uncrosslinked, middle of chain); Two linked disacharide tetrapeptide murein units (uncrosslinked, middle of chain); Two linked disacharide tetrapeptide and tripeptide murein units (uncrosslinked, middle of chain); Two linked disacharide pentapeptide and tripeptide murein units (uncrosslinked, middle of chain); Melibiose; L-Methionine; L Methionine S oxide; L methionine R oxide; S-Methyl-L-methionine; D-Mannitol; Undecaprenyl-diphospho-N-acetylmuramoyl-(N-acetylglucosamine)-L-ala-D-glu-meso-2,6-diaminopimeloyl-D-ala-D-ala; Undecaprenyl diphosphate; Methanesulfonate; Nicotinate; Nitrite; N Ribosylnicotinamide C11H15N2O5; Uridine; Phthiocerol dimycocerosate A (Mtb); (R)-Pantothenate; Putrescine; Pyruvate; L-Tryptophan; L-Valine; Raffinose; Spermidine; Urea; Salicin; Sulfur; Sucrose; Thiamin; Thymidine; Thymine; Uracil; Xanthine.
Boundary reactions, cytosol, leaves the system: 5'-deoxyribose; (2R,4S)-2-methyl-2,3,3,4-tetrahydroxytetrahydrofuran.